Organism: Nonomuraea ATCC 55076, genome GCF_002057455.1 (Actinomycetota); 1 of 33 orthologous groups of one pathway present.

- RPL24A, Ribosomal protein L24E (COG2075): BKM31_RS18240 (WP_080039298.1, 279 aa)
Not found in this genome: Rpl7Ae (COG1358), RPP1A (COG2058), RPL13 (COG4352), RPL14A (COG2163), RPL15A (COG1632), RPL18A (COG1727), RPL19A (COG2147), RPL20A (COG2157), RPL21A (COG2139), RPL30E (COG1911), RPL31A (COG2097), Rpl32e (COG1717), RPL34A (COG2174), Rpl35A (COG2451), RPL43A (COG1997), RPL37A (COG2126), RPL39 (COG2167), RPL40A (COG1552), RPL42A (COG1631), RPS3A (COG1890), RPS4A (COG1471), RPS6A (COG2125), RPS8A (COG2007), RPS17A (COG1383), RPS19A (COG2238), RPS24A (COG2004), RPS25 (COG4901), RPS26B (COG4830), RPS27ae (COG1998), RPS27A (COG2051), RPS28A (COG2053), RPS30 (COG4919)

Pathway or system: Archaeal ribosomal proteins.
